CDP-diacylglycerol biosynthesis in Nasonia vitripennis

Class: Phospholipid metabolism. Proteins placed by automatic annotation (unreviewed entries).

Sub-pathway: CDP-diacylglycerol from sn-glycerol 3-phosphate
Step 3 of 3: phosphatidate cytidylyltransferase (EC 2.7.7.41). Genes: LOC100115960 (A0A7M7G2P6)
  a 1,2-diacyl-sn-glycero-3-phosphate + CTP + H(+) = a CDP-1,2-diacyl-sn-glycerol + diphosphate [RHEA:16229]

Not placed at a step:
Other members. Genes: LOC103315890 (A0A7M7H3M4)
